Organism: Megafenestra aurita. Proteins placed by automatic annotation (unreviewed entries).

Member: heparosan-N-sulfate-glucuronate 5-epimerase (EC 5.1.3.17). Genes: EOG090X0272 (A0A4Y7NI37)
  [heparosan-N-sulfate](n) = [heparan-N-sulfate](n) [RHEA:20197]

Pathway: heparin biosynthesis (glycan metabolism) in Megafenestra aurita.
